Organism: Janibacter indicus YFY001, genome GCF_001889125.1 (Actinomycetota); 14 of 15 orthologous groups of one pathway present.

- NuoB, NADH:ubiquinone oxidoreductase 20 kD subunit (chain B) or related Fe-S oxidoreductase (COG0377; EC 7.1.1.2): ASJ30_RS02335 (WP_072623679.1, 195 aa), ASJ30_RS02460 (WP_072623701.1, 193 aa)
  a ubiquinone + NADH + 5 H(+)(in) = a ubiquinol + NAD(+) + 4 H(+)(out)
- NuoD, NADH:ubiquinone oxidoreductase 49 kD subunit (chain D) (COG0649; EC 7.1.1.2): ASJ30_RS02345 (WP_072623680.1, 450 aa), ASJ30_RS12930 (WP_072625451.1, 393 aa)
  a ubiquinone + NADH + 5 H(+)(in) = a ubiquinol + NAD(+) + 4 H(+)(out)
- NuoK, NADH:ubiquinone oxidoreductase subunit 11 or 4L (chain K) (COG0713; EC 7.1.1.2): ASJ30_RS02380 (WP_072623687.1, 99 aa), ASJ30_RS02490 (WP_072623707.1, 99 aa)
  a ubiquinone + NADH + 5 H(+)(in) = a ubiquinol + NAD(+) + 4 H(+)(out)
- NuoA, NADH:ubiquinone oxidoreductase subunit 3 (chain A) (COG0838; EC 7.1.1.2): ASJ30_RS02330 (WP_185221504.1, 120 aa), ASJ30_RS02455 (WP_072626087.1, 118 aa)
  a ubiquinone + NADH + 5 H(+)(in) = a ubiquinol + NAD(+) + 4 H(+)(out)
- NuoJ, NADH:ubiquinone oxidoreductase subunit 6 (chain J) (COG0839; EC 7.1.1.2): ASJ30_RS02375 (WP_072623686.1, 255 aa), ASJ30_RS02485 (WP_072623706.1, 168 aa)
  a ubiquinone + NADH + 5 H(+)(in) = a ubiquinol + NAD(+) + 4 H(+)(out)
- NuoC, NADH:ubiquinone oxidoreductase 27 kD subunit (chain C) (COG0852; EC 7.1.1.2): ASJ30_RS02340 (WP_083545977.1, 271 aa), ASJ30_RS02465 (WP_072623702.1, 174 aa)
  a ubiquinone + NADH + 5 H(+)(in) = a ubiquinol + NAD(+) + 4 H(+)(out)
- NuoH, NADH:ubiquinone oxidoreductase subunit 1 (chain H) (COG1005; EC 7.1.1.2): ASJ30_RS02365 (WP_072623684.1, 460 aa), ASJ30_RS02475 (WP_072623704.1, 318 aa)
  a ubiquinone + NADH + 5 H(+)(in) = a ubiquinol + NAD(+) + 4 H(+)(out)
- NuoN, NADH:ubiquinone oxidoreductase subunit 2 (chain N) (COG1007; EC 7.1.1.2): ASJ30_RS02395 (WP_072623690.1, 521 aa), ASJ30_RS02505 (WP_072623710.1, 498 aa)
  a ubiquinone + NADH + 5 H(+)(in) = a ubiquinol + NAD(+) + 4 H(+)(out)
- NuoM, NADH:ubiquinone oxidoreductase subunit 4 (chain M) (COG1008; EC 7.1.1.2): ASJ30_RS02390 (WP_072623689.1, 551 aa), ASJ30_RS02500 (WP_072623709.1, 494 aa)
  a ubiquinone + NADH + 5 H(+)(in) = a ubiquinol + NAD(+) + 4 H(+)(out)
- NuoL, Membrane H+-translocase/NADH:ubiquinone oxidoreductase subunit 5 (chain L)/Multisubunit Na+/H+ antiporter, MnhA subunit (COG1009; EC 7.1.1.2): ASJ30_RS02075 (WP_072623637.1, 939 aa), ASJ30_RS02385 (WP_072623688.1, 627 aa), ASJ30_RS02495 (WP_072623708.1, 614 aa)
  a ubiquinone + NADH + 5 H(+)(in) = a ubiquinol + NAD(+) + 4 H(+)(out)
- NuoG, NADH dehydrogenase/NADH:ubiquinone oxidoreductase 75 kD subunit (chain G) (COG1034; EC 7.1.1.2): ASJ30_RS02360 (WP_072623683.1, 794 aa)
  a ubiquinone + NADH + 5 H(+)(in) = a ubiquinol + NAD(+) + 4 H(+)(out)
- NuoI, Formate hydrogenlyase subunit 6/NADH:ubiquinone oxidoreductase 23 kD subunit (chain I) (COG1143; EC 7.1.1.2): ASJ30_RS02370 (WP_072623685.1, 199 aa), ASJ30_RS02480 (WP_072623705.1, 175 aa)
  a ubiquinone + NADH + 5 H(+)(in) = a ubiquinol + NAD(+) + 4 H(+)(out)
- NuoF, NADH:ubiquinone oxidoreductase, NADH-binding 51 kD subunit (chain F) (COG1894; EC 7.1.1.2): ASJ30_RS02355 (WP_072623682.1, 439 aa), ASJ30_RS09290 (WP_072624846.1, 360 aa)
  a ubiquinone + NADH + 5 H(+)(in) = a ubiquinol + NAD(+) + 4 H(+)(out)
- NuoE, NADH:ubiquinone oxidoreductase 24 kD subunit (chain E) (COG1905; EC 7.1.1.2): ASJ30_RS02350 (WP_072623681.1, 285 aa)
  a ubiquinone + NADH + 5 H(+)(in) = a ubiquinol + NAD(+) + 4 H(+)(out)
Not found in this genome: NDUFA12 (COG3761)

Pathway or system: NADH dehydrogenase.
